Glycerol degradation via glycerol kinase pathway in Thermosipho melanesiensis BI429

Class: Polyol metabolism. Proteins placed by automatic annotation (unreviewed entries).

Sub-pathway: sn-glycerol 3-phosphate from glycerol
Step 1 of 1: glycerol kinase (EC 2.7.1.30). Genes: glpK (Tmel_0617, A6LKN0)
  glycerol + ATP = sn-glycerol 3-phosphate + ADP + H(+) [RHEA:21644]
